A pathway in Sus scrofa.

How the pathway is wired (the order is not curated; it follows the arrows of the diagram):
1. (UQCC2, CYTB, UQCC1) + heme b -> (UQCC3, UQCC2, CYTB, UQCC1) (promoted by UQCC3)
2. (UQCC2, CYTB, UQCC1) is linked to MT-CYB Translational activity
3. (UQCC3, UQCC2, CYTB, UQCC1) + heme b -> (UQCC3, CYTB, UQCRB, UQCRQ) + (UQCC2, UQCC1) (promoted by (UQCRB, UQCRQ))
4. (UQCC3, CYTB, UQCRB, UQCRQ) -> (CYTB, UQCRB, UQCRQ, UQCRH, UQCRC2, UQCRC1, CYC1) + UQCC3 (promoted by UQCRH, (UQCRC2, UQCRC1, CYC1))
5. (CYTB, UQCRB, UQCRQ, UQCRH, UQCRC2, UQCRC1, CYC1) -> (CYTB, UQCRB, UQCRQ, UQCRH, UQCRC2, UQCRC1, CYC1, UQCR11, UQCR10, LYRM7, UQCRFS1, BCS1L) (promoted by UQCR11, UQCRFS1, UQCR10)
6. (CYTB, UQCRB, UQCRQ, UQCRH, UQCRC2, UQCRC1, CYC1, UQCR11, UQCR10, LYRM7, UQCRFS1, BCS1L) -> (TTC19, CYTB, UQCRB, UQCRQ, UQCRH, UQCRC2, UQCRC1, CYC1, UQCR11, UQCR10, LYRM7, UQCRFS1, BCS1L) (promoted by TTC19)
7. (UQCC2, UQCC1) is linked to MT-CYB Translational activity
8. 2Fe-2S -> UQCRFS1

Also drawn, without a connecting line: BCS1L; LYRM7

Members (16): UQCC3, UQCC2, UQCRH, UQCRC2, LYRM7, UQCR11, UQCRB, UQCRC1, CYTB, UQCRQ, UQCRFS1, CYC1, BCS1L, UQCC1, TTC19, UQCR10

Compounds: heme b, 2Fe-2S

This is the pathway: Mitochondrial complex III assembly
Organism: Sus scrofa. WikiPathways WP4921.
This pathway was inferred from Homo sapiens pathway WP4921.gpml (WP4921_r116643) with a 86.0% conversion rate.
Classified as: electron transport chain pathway; oxidative phosphorylation pathway

Complex III or quinol-cytochrome c reductase performs electron transfer coupled to proton pumping. It occurs as a symmetrical, tightly bound dimer (referred to as cIII2). This dimerisation occurs prior to the pre CIII complex formation, annotated as pre-CIII(2). Each monomer is composed of a catalytic core containing MT-CYB, CYC1 and UQCRFS1. An additional seven subunits are required for stability and/or correct assembly of the enzyme, but are not involved in the catalysis, but .

Diagram labels: Complex III; Pre-cIII(2); Dimerisation; Fe-S Transfer Complex
References:
- Signes A et al. (2018) Assembly of mammalian oxidative phosphorylation complexes I-V and supercomplexes. Essays Biochem. PMID 30030361